Xenobiotics metabolism in Bacillus cereus Rock1 3
Subsystem of AGORA2 Bacillus cereus Rock1 3, a genome-scale metabolic model of Bacillus cereus Rock1 3, version 2.01. It holds 41 reactions and 48 genes.

- Aldophosphamide + H+ + NADH <-> Alcophosphamide + NAD+ in the cytosol. alcophosphamide:NAD+ oxidoreductase, encoded by WP_001158490.1 or BCERE0017_RS10255 or BCERE0017_RS20540 or WP_000645250.1 or WP_001215023.1 or BCERE0017_RS12320 or WP_000643939.1.
- 1,4-Benzenedicarboxylic acid + H+ + NADH + O2 -> (3S,4R)-3,4-Dihydroxycyclohexa-1,5-diene-1,4-dicarboxylate + NAD+ in the cytosol. benzene-1,4-dicarboxylate, NADH:oxygen oxidoreductase, encoded by WP_000947322.1.
- H2O + NAD+ + o-Formylbenzoic acid <-> 2 H+ + NADH + Phthalate in the cytosol. 2-carboxybenzaldehyde dehydrogenase, encoded by asd or BCERE0017_RS17735 or BCERE0017_RS10970 or WP_000039424.1.
- Cyclohexylamine + H2O + O2 -> Cyclohexanone + Hydrogen peroxide + Ammonium in the cytosol. Cyclohexylamine:oxygen oxidoreductase (deaminating), encoded by WP_001138523.1 or BCERE0017_RS20915.
- 6-Oxohexanoate + H+ <-> Cyclohexan-1,2-dione + H2O in the cytosol. cyclohexane-1,2-dione acylhydrolase (decyclizing), encoded by WP_000674026.1 or BCERE0017_RS01080.
- Acetyl-CoA + Chloramphenicol <-> Chloramphenicol 3-acetate + CoA in the cytosol. Acetyl-CoA:chloramphenicol O3-acetyltransferase, encoded by WP_001167598.1 or BCERE0017_RS22150.
- cis-3-Chloro-2-propene-1-ol + NAD+ <-> cis-3-Chloroallyl aldehyde + H+ + NADH in the cytosol. cis-3-Chloro-2-propene-1-ol:NAD+ oxidoreductase, encoded by BCERE0017_RS20540 or WP_001158490.1 or BCERE0017_RS10255 or WP_000645250.1 or WP_001215023.1 or BCERE0017_RS12320 or WP_000643939.1.
- Cyclopropylmelamine + H2O + H+ <-> N-Cyclopropylammeline + Ammonium in the cytosol. Cyromazine hydrolase, encoded by BCERE0017_RS20445.
- N-Cyclopropylammeline + H2O + H+ <-> N-Cyclopropylammelide + Ammonium in the cytosol. N-Cyclopropylammeline Hydrolase, encoded by BCERE0017_RS20445.
- N-Cyclopropylammelide + H2O + H+ <-> Cyanuric acid + Cyclopropylamine in the cytosol. N-Cyclopropylammelide Hydrolase, encoded by BCERE0017_RS20445.
- Cephalosporin C + H2O <-> Acetate + Deacetylcephalosporin C + H+ in the cytosol. Cephalosporin-C acetylhdrolase, encoded by WP_000758850.1.
- 3,4-Dichloroaniline + Malonyl-CoA <-> N-(3,4-Dichlorophenyl)-malonamate + CoA in the cytosol. Malonyl-CoA:3,4-dichloroaniline N-malonyltransferase, encoded by BCERE0017_RS16060.
- Dichloromethane + H2O <-> 2 Hydrochloric Acid + formaldehyde in the cytosol. Dichloromethane chloride-lyase (chloride-hydrolysing), encoded by BCERE0017_RS05310.
- formaldehyde + Mycothiol + NAD+ <-> H+ + NADH + S-Formylmycothiol in the cytosol. formaldehyde:NAD+ oxidoreductase (mycothiol-formylating), encoded by WP_000039424.1 or asd or BCERE0017_RS10970 or BCERE0017_RS17735.
- 5,6-Dihydro-5-fluorouracil + H2O <-> alpha-Fluoro-beta-ureidopropionic acid + H+ in the cytosol. 5,6-dihydro-5-fluorouracil amidohydrolase, encoded by BCERE0017_RS13340 or BCERE0017_RS14910 or BCERE0017_RS09535.
- 5-Deoxy-5-fluorocytidine + H2O + H+ <-> 5-Deoxy-5-fluorouridine + Ammonium in the cytosol. 5-deoxy-5-fluorocytidine aminohydrolase, encoded by BCERE0017_RS19700.
- S-Adenosyl-L-homocysteine + Erythromycin B + H+ <-> S-Adenosyl-L-methionine + Erythromycin D in the cytosol. S-adenosyl-L-methionine:erythromycin-D 3-O-methyltransferase, encoded by BCERE0017_RS05360 or I0K03_RS05955.
- S-Adenosyl-L-homocysteine + Erythromycin A + H+ <-> S-Adenosyl-L-methionine + Erythromycin C in the cytosol. S-adenosyl-L-methionine:erythromycin-C 3-O-methyltransferase, encoded by I0K03_RS05955 or BCERE0017_RS05360.
- 5-Fluorodeoxyuridine + ATP <-> 5-Fluorodeoxyuridine monophosphate + ADP in the cytosol. ATP:5-fluorodeoxyuridine 5-phosphotransferase, encoded by WP_000380522.1.
- 5-Fluorouracil + H+ + 5-Phospho-alpha-D-ribose 1-diphosphate <-> 5-Fluorouridine monophosphate + Diphosphate in the cytosol. 5-fluorouridine monophosphate:diphosphate phospho-alpha-D-ribosyl-transferase, encoded by BCERE0017_RS01385 or purF.
- ATP + Guanidinoethyl methyl phosphate <-> ADP + H+ + N-Phosphoguanidinoethyl methyl phosphate in the cytosol. ATP:guanidinoethyyl-methyl-phosphate phosphotransferase, encoded by BCERE0017_RS18860.
- H2O + 2-(2-Hydroxyphenyl)benzenesulfinate <-> 2-Hydroxybiphenyl + H+ + Sulfite in the cytosol. 2-hydroxybiphenyl-2-sulfinate sulfohydrolase, encoded by BCERE0017_RS18755 or WP_001044715.1 or WP_000415167.1.
- Chloral Hydrate + H+ + NADH -> Trichloroethanol + H2O + NAD+ in the cytosol. Trichloroethanol:NAD+ Oxidoreductase (EC 1.1.1.1), encoded by WP_000645250.1 or WP_001215023.1 or WP_001158490.1 or BCERE0017_RS10255 or BCERE0017_RS20540 or WP_000643939.1 or BCERE0017_RS12320. KEGG R07105.
- 2-Hydroxy-4-hydroxymethyl-benzaldehyde + H2O + NAD+ <-> 4-Hydroxymethylsalicylate + 2 H+ + NADH in the cytosol. 4-Hydroxymethylsalicylaldehyde: NAD+ Oxidoreductase, encoded by WP_000039424.1 or BCERE0017_RS17735 or BCERE0017_RS10970 or asd.
- 1-Hydroxy-2-naphthaldehyde + H2O + NAD+ <-> 1-Hydroxy-2-naphthoate + 2 H+ + NADH in the cytosol. 1-Hydroxy-2-naphthaldehyde: NAD+ Oxidoreductase, encoded by BCERE0017_RS17735 or BCERE0017_RS10970 or asd or WP_000039424.1.
- 4-Hydroxy-5-phenyltetrahydro-1,3-oxazin-2-one + NAD+ <-> 5-Phenyl-1,3-oxazinane-2,4-dione + H+ + NADH in the cytosol. 4-hydroxy-5-phenyltetrahydro-1,3-oxazin-2-one:NAD+ oxidoreductase, encoded by WP_001158490.1 or BCERE0017_RS10255 or BCERE0017_RS20540 or WP_000645250.1 or WP_001215023.1 or BCERE0017_RS12320 or WP_000643939.1.
- Isopenicillin N <-> Penicillin N in the cytosol. Isopenicillin N epimerase?è, encoded by WP_001025531.1 or WP_000868664.1.
- ATP + Deoxy-5-methylcytidylate <-> 5-Methyldeoxycytidine diphosphate + ADP in the cytosol. ATP:5-methyldeoxycytidine-5-phosphate phosphotransferase, encoded by pyrH or pyrH.
- H2O + 2-Hydroxy-3-methylbenzaldehyde + NAD+ <-> 3-Methylsalicylate + 2 H+ + NADH in the cytosol. 3-Methylsalicylaldehyde: NAD+ Oxidoreductase, encoded by asd or BCERE0017_RS10970 or BCERE0017_RS17735 or WP_000039424.1.
- Thiopurine + 2 H2O + 2 O2 -> 6-Thiourate + 2 Hydrogen peroxide in the cytosol. 6-mercaptopurin:oxygen oxidoreductase, encoded by WP_000941742.1.
- 1-Naphthaldehyde + H2O + NAD+ <-> alpha-Naphthoic acid + 2 H+ + NADH in the cytosol. 1-Naphthaldehyde: NAD+ Oxidoreductase, encoded by BCERE0017_RS17735 or BCERE0017_RS10970 or asd or WP_000039424.1.
- 2-Naphthaldehyde + H2O + NAD+ <-> beta-Naphthoic acid + 2 H+ + NADH in the cytosol. 2-Naphthaldehyde: NAD+ Oxidoreductase, encoded by asd or BCERE0017_RS10970 or BCERE0017_RS17735 or WP_000039424.1.
- H2O + Penicillin <-> H+ + Penicilloic acid in the cytosol. Penicillin hydrolase, encoded by BCERE0017_RS14910 or BCERE0017_RS09535 or BCERE0017_RS13340.
- H2O + Penicillin G -> Benzylpenicilloic acid + H+ in the cytosol. Penicillin G Hydrolase, encoded by BCERE0017_RS09535 or BCERE0017_RS14910 or BCERE0017_RS13340.
- H2O + Paraoxon <-> 4-nitrophenolate + Diethylphosphoric acid + H+ in the cytosol. Paraoxon Hydrolase, encoded by WP_000687390.1 or BCERE0017_RS06135.
- H2O + Parathion <-> 4-nitrophenolate + Diethylthiophosphoric acid + H+ in the cytosol. Parathion Hydrolase, encoded by BCERE0017_RS06135 or WP_000687390.1.
- 2-Phenyl-1,3-propanediol monocarbamate + NAD+ <-> 3-Carbamoyl-2-phenylpropionaldehyde + H+ + NADH in the cytosol. 2-phenyl-1,3-propanediol monocarbamate:NAD+ oxidoreductase, encoded by WP_000643939.1 or BCERE0017_RS12320 or WP_001215023.1 or WP_000645250.1 or BCERE0017_RS10255 or WP_001158490.1 or BCERE0017_RS20540.
- ATP + Streptomycin <-> ADP + Streptomycin 6-phosphate in the cytosol. ATP:streptomycin 6-phosphotransferase, encoded by BCERE0017_RS00045 or BCERE0017_RS00050.
- NAD+ + trans-3-Chloro-2-propene-1-ol <-> H+ + NADH + trans-3-Chloroallyl aldehyde in the cytosol. trans-3-Chloro-2-propene-1-ol:NAD+ oxidoreductase, encoded by WP_000645250.1 or WP_001215023.1 or BCERE0017_RS10255 or WP_001158490.1 or BCERE0017_RS20540 or WP_000643939.1 or BCERE0017_RS12320.
- 6-Thioinosine 5-monophosphate + H2O + NAD+ <-> 6-Thioxanthine 5-monophosphate + H+ + NADH in the cytosol. 6-thioinosine 5-monophosphate:NAD+ oxidoreductase, encoded by guaB.
- ATP + Viomycin <-> ADP + H+ + O-Phosphoviomycin in the cytosol. ATP:viomycin O-phosphotransferase, encoded by BCERE0017_RS20245 or I0K03_RS01855 or WP_000085758.1 or I0K03_RS21005.

Genes: WP_001158490.1, BCERE0017_RS10255, BCERE0017_RS20540, WP_000645250.1, WP_001215023.1, BCERE0017_RS12320, WP_000643939.1, WP_000947322.1, asd, BCERE0017_RS17735, BCERE0017_RS10970, WP_000039424.1, WP_001138523.1, BCERE0017_RS20915, WP_000674026.1, BCERE0017_RS01080, WP_001167598.1, BCERE0017_RS22150, BCERE0017_RS20445, WP_000758850.1, BCERE0017_RS16060, BCERE0017_RS05310, BCERE0017_RS13340, BCERE0017_RS14910, BCERE0017_RS09535, BCERE0017_RS19700, BCERE0017_RS05360, I0K03_RS05955, WP_000380522.1, BCERE0017_RS01385, purF, BCERE0017_RS18860, BCERE0017_RS18755, WP_001044715.1, WP_000415167.1, WP_001025531.1, WP_000868664.1, pyrH, WP_000941742.1, WP_000687390.1, BCERE0017_RS06135, BCERE0017_RS00045, BCERE0017_RS00050, guaB, BCERE0017_RS20245, I0K03_RS01855, WP_000085758.1, I0K03_RS21005